One subsystem of EMBL GEMs Halomonas gudaonensis CGMCC 1 6133, a genome-scale metabolic model of Halomonas gudaonensis CGMCC 1 6133: 14 reactions and 20 genes.
The model file names no subsystems; reactions are grouped by the subsystem or pathway that their identifiers have in BiGG, VMH, KEGG or MetaCyc, so a group may be only a fragment of its pathway.

1. Alanyl aminopeptidase (cys-gly), EC 3.4.13.18
   Cys-Gly + H2O → L-Cysteine + Glycine  (cytosol)
   Genes: WP_089686986.1 or WP_089687443.1 or WP_089687593.1 or WP_089687732.1

2. Cysteine synthase  Thiosulfate, EC 2.5.1.47, 2.5.1.49, 4.2.99.8
   O-Acetyl-L-serine + Reduced thioredoxin + Thiosulfate ⇌ Acetate + L-Cysteine + H+ + Sulfite + Oxidized thioredoxin  (cytosol)
   Genes: WP_089685540.1

3. Cysteine desulfurase
   L-Cysteine → L-Alanine + Sulfur  (cytosol)
   Genes: WP_089687443.1

4. Sulfite reductase  NADPH2, EC 1.8.1.2
   5 H+ + 3 NADPH + Sulfite → 3 H2O + Hydrogen sulfide + 3 NADP+  (cytosol)
   Genes: WP_089684297.1

5. Cysteine synthase, EC 2.5.1.65
   O-Acetyl-L-serine + Hydrogen sulfide → Acetate + L-Cysteine + H+  (cytosol)
   Genes: WP_089682180.1 or WP_089682388.1 or WP_089685540.1

6. Cysteine synthase, EC 2.5.1.47, 2.5.1.65
   O-Acetyl-L-serine + Hydrogen sulfide → Acetate + L-Cysteine  (cytosol)
   Genes: WP_089685540.1

7. Sulfate adenyltransferase, EC 2.7.7.4
   ATP + GTP + H2O + Sulfate → Adenosine 5'-phosphosulfate + GDP + Phosphate + Diphosphate  (cytosol)
   Genes: WP_089688551.1 or (WP_089683418.1 and WP_089687866.1) or (WP_089687866.1 and WP_089687869.1)

8. Adenylyl-sulfate kinase, EC 2.7.1.25
   Adenosine 5'-phosphosulfate + ATP → ADP + H+ + 3'-Phosphoadenylyl sulfate  (cytosol)

9. Phosphoadenylyl-sulfate reductase (thioredoxin), EC 1.8.4.8
   3'-Phosphoadenylyl sulfate + Reduced thioredoxin → 2 H+ + Adenosine 3',5'-bisphosphate + Sulfite + Oxidized thioredoxin  (cytosol)
   Genes: WP_089689141.1 or WP_089689143.1 or (WP_089684022.1 and WP_089689141.1) or (WP_089689141.1 and WP_089689143.1)

10. 3',5'-bisphosphate nucleotidase, EC 3.1.3.7
   H2O + Adenosine 3',5'-bisphosphate → AMP + Phosphate  (cytosol)
   Genes: WP_089684052.1

11. Phosphoadenylyl-sulfate reductase (glutaredoxin), EC 1.8.4.8
   Glutaredoxin (reduced) + 3'-Phosphoadenylyl sulfate → Glutaredoxin (oxidized) + 2 H+ + Adenosine 3',5'-bisphosphate + Sulfite  (cytosol)
   Genes: WP_089684271.1 or WP_089688865.1 or WP_089689141.1 or (WP_089684271.1 and WP_089689141.1) or (WP_089688865.1 and WP_089689141.1)

12. Serine O-acetyltransferase, EC 2.3.1.30
   Acetyl-CoA + L-Serine ⇌ O-Acetyl-L-serine + CoA  (cytosol)
   Genes: WP_089687437.1

13. O-acetyl-L-serine sulfhydrylase, EC 2.5.1.47
   O-Acetyl-L-serine + Thiosulfate → Acetate + S-Sulfo-L-cysteine  (cytosol)
   Genes: WP_089682388.1 or WP_089684688.1 or WP_089685540.1

14. S-sulfo-L-cysteine sulfite lyase
   2 Reduced glutathione + S-Sulfo-L-cysteine → L-Cysteine + Oxidized glutathione + H+ + Sulfite  (cytosol)

Subsystem: Cysteine Metabolism